Pathway: Toluene degradation - Alcanivorax sp. ALC70
KEGG pathway alca00623
Organism: Alcanivorax sp. ALC70 (Prokaryotes > Bacteria > other Gammaproteobacteria > Alcanivorax)
Projected from a reference pathway through KEGG orthologs, so not all of it need apply to this organism.
Class: Metabolism > Xenobiotics biodegradation and metabolism

Reactions
  3-Cresol => 2,3-Dihydroxytoluene. 3-Cresol + Oxygen + NADPH + H+ <=> 2,3-Dihydroxytoluene + NADP+ + H2O (R03566, EC 1.14.13.7). Catalysed by phenol 2-monooxygenase (NADPH): mobA_2 (ASALC70_00925).
  3-Chloro-2-methyldienelactone => 3-Chloro-2-methylmaleylacetate. 3-Chloro-2-methyldienelactone + H2O <=> 3-Chloro-2-methylmaleylacetate (R09220, EC 3.1.1.45). Catalysed by carboxymethylenebutenolidase: ASALC70_00975, clcD_1 (ASALC70_01993).
  2-Chloro-5-methyl-cis-dienelactone => 2-Chloro-5-methylmaleylacetate. 2-Chloro-5-methyl-cis-dienelactone + H2O <=> 2-Chloro-5-methylmaleylacetate (R09222, EC 3.1.1.45). Catalysed by carboxymethylenebutenolidase: ASALC70_00975, clcD_1.
